# Hedgehog signaling pathway - Equus przewalskii (Przewalski's horse)
KEGG pathway epz04340
Organism: Equus przewalskii (Przewalski's horse) (Eukaryotes > Animals > Mammals > Perissodactyla)
The steps and any description are KEGG's general ones. This genome's genes are matched to them by orthology.
Class: Environmental Information Processing > Signal transduction

[Interactions and regulation (reference wiring, genes placed by orthology)]
Key: -> activation, -| inhibition, => induced expression, =| repressed expression, --- binding, -+- dissociation, ..> indirect effect, -/- lost interaction, ... state change.
PTCH1/PTCH2 -| SMO
GPR161 -> 3',5'-Cyclic AMP
3',5'-Cyclic AMP -> PRKACB/PRKACA
PRKACB/PRKACA --- CSNK1A1 group (CSNK1A1, CSNK1G3, CSNK1G1, CSNK1D, CSNK1E); GSK3B
PRKACB/PRKACA -> GLI1/GLI2/GLI3 (phosphorylation)
GLI1/GLI2/GLI3 --- SUFU; KIF7
IHH/DHH/SHH --- DISP1
HHATL -| HHAT
IQCE --- the complex of EFCAB7 + EVC/EVC2
the complex of ARRB2/ARRB1 + KIF3A -> GLI1/GLI2/GLI3
KIF3A --- ARRB2/ARRB1
ARRB2/ARRB1 --- GPR161
HHIP -| IHH/DHH/SHH
IHH/DHH/SHH -> PTCH1/PTCH2; LRP2/BOC/CDON
PTCH1/PTCH2 --- LRP2/BOC/CDON
MEGF8 -| SMO
MGRN1 -| SMO
MOSMO -| SMO
EVC/EVC2 --- SMO
SMO -| PRKACB/PRKACA
SMO --- ARRB2/ARRB1
GRK2/GRK3 --- CSNK1A1 group
GRK2/GRK3 -> SMO
CSNK1A1 group -> SMO (phosphorylation)
GLI1/GLI2/GLI3 =| GLI1/GLI2/GLI3; PTCH1/PTCH2; HHIP; CCND2; BCL2
CUL1 --- FBXW11/BTRC
The complex of CUL1 + FBXW11/BTRC ubiquitinates GLI1/GLI2/GLI3
SMURF2/SMURF1 ubiquitinates PTCH1/PTCH2
The complex of CUL3 + SPOP/SPOPL ubiquitinates SUFU
CUL3 --- SPOP/SPOPL
The complex of SPOP/SPOPL + CUL3 ubiquitinates GLI1/GLI2/GLI3
GLI1/GLI2/GLI3 => GLI1/GLI2/GLI3; PTCH1/PTCH2; HHIP; CCND2; BCL2

[Genes]
PTCH1 (103551335): patched 1 [K06225]
PTCH2 (103548300): patched 2 [K11101]
SMO (103545915): smoothened, frizzled class receptor [K06226]
GPR161 (103540485): G protein-coupled receptor 161 [K08439]
PRKACB (103557289): protein kinase cAMP-activated catalytic subunit beta [K04345; EC 2.7.11.11]
PRKACA (103565953): protein kinase cAMP-activated catalytic subunit alpha [K04345; EC 2.7.11.11]
CSNK1A1 (103556289): casein kinase 1 alpha 1 [K08957; EC 2.7.11.1]
CSNK1G3 (103557969): casein kinase 1 gamma 3 [K08958; EC 2.7.11.1]
CSNK1G1 (103555434): casein kinase 1 gamma 1 [K08958; EC 2.7.11.1]
CSNK1D (103551113): casein kinase 1 delta [K08959; EC 2.7.11.1]
CSNK1E (103567018): casein kinase I isoform delta-like [K08960; EC 2.7.11.1]
GSK3B (103547424): glycogen synthase kinase 3 beta [K03083; EC 2.7.11.26]
GLI1 (103559782): GLI family zinc finger 1 [K16797]
GLI2 (103558688): GLI family zinc finger 2 [K16798]
GLI3 (103550654): GLI family zinc finger 3 [K06230]
SUFU (103558143): SUFU negative regulator of hedgehog signaling [K06229]
KIF7 (103566069): kinesin family member 7 [K18806]
HHIP (103553985): hedgehog interacting protein [K06231]
CCND2 (103567717): cyclin D2 [K10151]
BCL2 (103550767): BCL2, apoptosis regulator [K02161]
CUL1 (103553705): cullin 1 [K03347]
FBXW11 (103542811): F-box and WD repeat domain containing 11 [K03362]
BTRC (103551399): beta-transducin repeat containing E3 ubiquitin protein ligase [K03362]
HHAT (103548742): hedgehog acyltransferase [K24678; EC 2.3.1.-]
HHATL (103559262): hedgehog acyltransferase-like [K24679]
SHH (103559504): sonic hedgehog [K11988]
IHH (103557450): indian hedgehog [K11989]
DHH (103552225): desert hedgehog [K11990]
DISP1 (103559680): dispatched RND transporter family member 1 [K24680]
SCUBE2 (103546960): signal peptide, CUB domain and EGF like domain containing 2 [K24706]
BOC (103552790): BOC cell adhesion associated, oncogene regulated [K20020]
CDON (103549029): cell adhesion associated, oncogene regulated [K20033]
LRP2 (103567598): LDL receptor related protein 2 [K06233]
MOSMO (103565265): chromosome unknown open reading frame [K23663]
MEGF8 (103558821): multiple EGF like domains 8 [K23664]
MGRN1 (103553975): mahogunin ring finger 1 [K10604; EC 2.3.2.27]
SMURF2 (103549742): SMAD specific E3 ubiquitin protein ligase 2 [K04678; EC 2.3.2.26]
SMURF1 (103548328): SMAD specific E3 ubiquitin protein ligase 1 [K04678; EC 2.3.2.26]
GRK2 (103559830): G protein-coupled receptor kinase 2 [K00910; EC 2.7.11.15]
GRK3 (103550032): G protein-coupled receptor kinase 3 [K00910; EC 2.7.11.15]
EVC (103562776): ellis-van Creveld syndrome protein-like [K19605]
EVC2 (103562778): EvC ciliary complex subunit 2 [K19608]
EFCAB7 (103553698): EF-hand calcium binding domain 7 [K23852]
IQCE (103566954): IQ motif containing E [K24677]
ARRB2 (103560673): arrestin beta 2 [K04439]
ARRB1 (103566551): arrestin beta 1 [K04439]
KIF3A (103563140): kinesin family member 3A [K10394]
CUL3 (103550303): cullin 3 [K03869]
SPOP (103551061): speckle type BTB/POZ protein [K10523]
SPOPL (103556927): speckle type BTB/POZ protein like [K10523]
